Organism: Dehalogenimonas formicexedens. Proteins placed by automatic annotation (unreviewed entries).

Member. Genes: Dform_02118 (A0A1P8FAE3)
  C-terminal L-cysteinyl-[HypE protein] + carbamoyl phosphate + ATP + H2O = C-terminal S-carboxamide-L-cysteinyl-[HypE protein] + AMP + phosphate + diphosphate + H(+) [RHEA:55636]

Pathway: [NiFe] hydrogenase maturation (protein modification) in Dehalogenimonas formicexedens.
